PlantSEED subsystem: F0F1-type ATP synthase (mitochondrial)

Organism: Chlamydomonas reinhardtii. PlantSEED functional roles with their genes and reactions; genes were assigned by protein similarity to curated Arabidopsis enzymes.

ATP synthase alpha chain (EC 3.6.3.14)
  genes: Cre02.g116750.t1.1
  ADP [inside] + Phosphate [inside] + 4 H+ [outside] <=> H2O [inside] + ATP [inside] + 3 H+ [inside]
ATP synthase beta chain (EC 3.6.3.14)
  genes: Cre17.g698000.t1.2
  ADP [inside] + Phosphate [inside] + 4 H+ [outside] <=> H2O [inside] + ATP [inside] + 3 H+ [inside]
ATP synthase delta' chain (EC 3.6.3.14)
  genes: Cre11.g467707.t1.1
  ADP [inside] + Phosphate [inside] + 4 H+ [outside] <=> H2O [inside] + ATP [inside] + 3 H+ [inside]
ATP synthase epsilon chain (EC 3.6.3.14)
  genes: Cre10.g420700.t1.2
  ADP [inside] + Phosphate [inside] + 4 H+ [outside] <=> H2O [inside] + ATP [inside] + 3 H+ [inside]
ATP synthase gamma chain (EC 3.6.3.14)
  genes: Cre15.g635850.t1.2
  ADP [inside] + Phosphate [inside] + 4 H+ [outside] <=> H2O [inside] + ATP [inside] + 3 H+ [inside]

Class: Energy; Nucleic acids